A KEGG organism pathway
Organism: Variovorax sp. PMC12 (Prokaryotes > Bacteria > Betaproteobacteria > Variovorax)
Projected from a reference pathway through KEGG orthologs, so not all of it need apply to this organism.

Reaction sequence 1:
Step 1: Pyruvate + Thiamin diphosphate => 2-(alpha-Hydroxyethyl)thiamine diphosphate. Pyruvate + Thiamin diphosphate <=> 2-(alpha-Hydroxyethyl)thiamine diphosphate + CO2 (R00014, EC 1.2.4.1). Catalysed by pyruvate dehydrogenase E1 component: aceE (C4F17_02915), C4F17_19940.
Step 2: 2-(alpha-Hydroxyethyl)thiamine diphosphate + Enzyme N6-(lipoyl)lysine <=> [Dihydrolipoyllysine-residue acetyltransferase] S-acetyldihydrolipoyllysine + Thiamin diphosphate (R03270, EC 1.2.4.1). Catalysed by pyruvate dehydrogenase E1 component: aceE, C4F17_19940.
Step 3: [Dihydrolipoyllysine-residue acetyltransferase] S-acetyldihydrolipoyllysine <=> Acetyl-CoA + Enzyme N6-(dihydrolipoyl)lysine. Acetyl-CoA + Enzyme N6-(dihydrolipoyl)lysine <=> CoA + [Dihydrolipoyllysine-residue acetyltransferase] S-acetyldihydrolipoyllysine (R02569, EC 2.3.1.12). Catalysed by pyruvate dehydrogenase E2 component (dihydrolipoyllysine-residue acetyltransferase): aceF (C4F17_02920).
* Alternative to steps 1-3: Pyruvate => Acetyl-CoA. Pyruvate + CoA + NAD+ <=> Acetyl-CoA + CO2 + NADH + H+ (R00209, EC 1.2.1.104). Catalysed by pyruvate dehydrogenase E1 component: aceE, C4F17_19940; dihydrolipoyl dehydrogenase: lpdA (C4F17_02930), lpdA (C4F17_02975); pyruvate dehydrogenase E2 component (dihydrolipoyllysine-residue acetyltransferase): aceF. Alternatively: 2 Reduced ferredoxin + Acetyl-CoA + CO2 + 2 H+ <=> 2 Oxidized ferredoxin + Pyruvate + CoA (R01196, EC 1.2.7.11). Catalysed by 2-oxoglutarate/2-oxoacid ferredoxin oxidoreductase subunit alpha: C4F17_30490; 2-oxoglutarate/2-oxoacid ferredoxin oxidoreductase subunit beta: C4F17_30495.
Step 4: Enzyme N6-(dihydrolipoyl)lysine <=> Enzyme N6-(lipoyl)lysine. Enzyme N6-(dihydrolipoyl)lysine + NAD+ <=> Enzyme N6-(lipoyl)lysine + NADH + H+ (R07618, EC 1.8.1.4). Catalysed by dihydrolipoyl dehydrogenase: lpdA.

Reaction sequence 2:
Step 1: Acetyl-CoA <=> Acetyl phosphate. Acetyl-CoA + Orthophosphate <=> CoA + Acetyl phosphate (R00230, EC 2.3.1.8). Catalysed by phosphate acetyltransferase: C4F17_26350.
Step 2: Acetyl phosphate <=> Acetate. ATP + Acetate <=> ADP + Acetyl phosphate (R00315, EC 2.7.2.1). Catalysed by acetate kinase: C4F17_26260, C4F17_29405.

Reaction sequence 3:
Step 1: Phosphoenolpyruvate + CO2 => Oxaloacetate. Orthophosphate + Oxaloacetate <=> H2O + Phosphoenolpyruvate + CO2 (R00345, EC 4.1.1.31). Catalysed by phosphoenolpyruvate carboxylase: C4F17_11550.
Step 2: Oxaloacetate <=> (S)-Malate. (S)-Malate + NAD+ <=> Oxaloacetate + NADH + H+ (R00342, EC 1.1.1.37). Catalysed by malate dehydrogenase: C4F17_11260.

Further reactions:
* (S)-Malate <=> Pyruvate + CO2. (S)-Malate + NADP+ <=> Pyruvate + CO2 + NADPH + H+ (R00216, EC 1.1.1.40). Catalysed by malate dehydrogenase (oxaloacetate-decarboxylating)(NADP+): C4F17_19230, C4F17_30095.
* Pyruvate <=> Phosphoenolpyruvate. ATP + Pyruvate + H2O <=> AMP + Phosphoenolpyruvate + Orthophosphate (R00199, EC 2.7.9.2). Catalysed by pyruvate, water dikinase: C4F17_00520.
* Phosphoenolpyruvate => Pyruvate. ATP + Pyruvate <=> ADP + Phosphoenolpyruvate (R00200, EC 2.7.1.40). Catalysed by pyruvate kinase: pyk (C4F17_20155).
* Acetate <=> Acetyl-CoA. ATP + Acetate + CoA <=> ADP + Acetyl-CoA + Orthophosphate (R00229, EC 6.2.1.13). Catalysed by acetate---CoA ligase (ADP-forming): C4F17_14150, C4F17_28705, C4F17_31295.
* Acetate <=> Acetyl adenylate. ATP + Acetate <=> Diphosphate + Acetyl adenylate (R00316, EC 6.2.1.1). Catalysed by acetyl-CoA synthetase: acs (C4F17_07010), acs (C4F17_32055).
* Acetyl adenylate <=> Acetyl-CoA. Acetyl adenylate + CoA <=> AMP + Acetyl-CoA (R00236, EC 6.2.1.1). Catalysed by acetyl-CoA synthetase: acs.
* Acetyl-CoA => Acetoacetyl-CoA. 2 Acetyl-CoA <=> CoA + Acetoacetyl-CoA (R00238, EC 2.3.1.9). Catalysed by acetyl-CoA C-acetyltransferase: C4F17_00650, C4F17_02295, C4F17_14130, C4F17_22400, C4F17_30720, C4F17_30855, C4F17_31685.
* Acetyl-CoA => (S)-Malate. (S)-Malate + CoA <=> Acetyl-CoA + H2O + Glyoxylate (R00472, EC 2.3.3.9). Catalysed by malate synthase: C4F17_16440.
* Pyruvate => Acetate. Pyruvate + Ubiquinone + H2O <=> Acetate + Ubiquinol + CO2 (R03145, EC 1.2.5.1). Catalysed by pyruvate dehydrogenase (quinone): C4F17_32500.
* Acetyl-CoA => Malonyl-CoA. ATP + Acetyl-CoA + HCO3- <=> ADP + Orthophosphate + Malonyl-CoA (R00742, EC 6.4.1.2). Catalysed by acetyl-CoA carboxylase, biotin carboxylase subunit: accC (C4F17_14430), accC (C4F17_27100); acetyl-CoA carboxylase carboxyl transferase subunit alpha: C4F17_07585; acetyl-CoA carboxylase carboxyl transferase subunit beta: C4F17_11350; acetyl-CoA carboxylase biotin carboxyl carrier protein: C4F17_14435, C4F17_27095, C4F17_27115; acetyl-CoA/propionyl-CoA/long-chain acyl-CoA carboxylase, biotin carboxylase, biotin carboxyl carrier protein: C4F17_20360.
* Acetyl-CoA => alpha-Isopropylmalate. alpha-Isopropylmalate + CoA <=> Acetyl-CoA + 3-Methyl-2-oxobutanoic acid + H2O (R01213, EC 2.3.3.13). Catalysed by 2-isopropylmalate synthase: leuA (C4F17_03785), C4F17_03790.
* (R)-Lactate => Pyruvate. (R)-Lactate + 2 Ferricytochrome c <=> Pyruvate + 2 Ferrocytochrome c + 2 H+ (R00197, EC 1.1.2.4). Catalysed by D-lactate dehydrogenase (cytochrome): C4F17_18790, C4F17_29635.
* Phosphoenolpyruvate => Pyruvate. Nucleoside triphosphate + Pyruvate <=> NDP + Phosphoenolpyruvate (R02320, EC 2.7.1.40). Catalysed by pyruvate kinase: pyk.
* Oxaloacetate <=> Phosphoenolpyruvate. GTP + Oxaloacetate <=> GDP + Phosphoenolpyruvate + CO2 (R00431, EC 4.1.1.32). Catalysed by phosphoenolpyruvate carboxykinase (GTP): C4F17_18110.
* Oxaloacetate <=> Phosphoenolpyruvate. ITP + Oxaloacetate <=> IDP + Phosphoenolpyruvate + CO2 (R00726, EC 4.1.1.32). Catalysed by phosphoenolpyruvate carboxykinase (GTP): C4F17_18110.
* (S)-Malate <=> Fumarate. (S)-Malate <=> Fumarate + H2O (R01082, EC 4.2.1.2). Catalysed by fumarate hydratase, class I: C4F17_07050; fumarate hydratase, class II: fumC (C4F17_07030).
* Acetaldehyde <=> Acetate. Acetaldehyde + NAD+ + H2O <=> Acetate + NADH + H+ (R00710, EC 1.2.1.3). Catalysed by aldehyde dehydrogenase (NAD+): C4F17_03605, C4F17_10315, C4F17_23435, C4F17_26310, C4F17_28600, C4F17_32555.
* Acetaldehyde <=> Acetate. Acetaldehyde + NADP+ + H2O <=> Acetate + NADPH + H+ (R00711, EC 1.2.1.-). Catalysed by aldehyde dehydrogenase: C4F17_01925.
* Ethanol <=> Acetaldehyde. Ethanol + NAD+ <=> Acetaldehyde + NADH + H+ (R00754, EC 1.1.1.1). Catalysed by S-(hydroxymethyl)glutathione dehydrogenase / alcohol dehydrogenase: C4F17_27585; alcohol dehydrogenase, propanol-preferring: C4F17_32300, C4F17_32305.
* (R)-S-Lactoylglutathione => (R)-Lactate. (R)-S-Lactoylglutathione + H2O <=> Glutathione + (R)-Lactate (R01736, EC 3.1.2.6). Catalysed by hydroxyacylglutathione hydrolase: gloB (C4F17_03555).
* (R)-Lactaldehyde <=> Methylglyoxal. (R)-Lactaldehyde + NAD+ <=> Methylglyoxal + NADH + H+ (R02527, EC 1.1.1.79). Catalysed by glyoxylate/hydroxypyruvate reductase: C4F17_01300, C4F17_22510, C4F17_28550.
* (R)-S-Lactoylglutathione <=> Methylglyoxal. (R)-S-Lactoylglutathione <=> Glutathione + Methylglyoxal (R02530, EC 4.4.1.5). Catalysed by lactoylglutathione lyase: C4F17_02775, gloA (C4F17_09960), C4F17_27565.

Other genes on the map:
* C4F17_11850: L-lactate dehydrogenase [K29125; EC 1.1.5.15]
* C4F17_00290: D-glycerate dehydrogenase [K00090; EC 1.1.1.79, 1.1.1.81, 1.1.1.215]
* C4F17_14035: hydrolase [K29029; EC 5.3.2.2]

This pathway is Pyruvate metabolism - Variovorax sp. PMC12.
KEGG pathway vam00620
Class: Metabolism > Carbohydrate metabolism

Modules complete in this genome:
* Phosphate acetyltransferase-acetate kinase pathway, acetyl-CoA => acetate (M00579)
* CAM (Crassulacean acid metabolism), dark (M00168)
* Pyruvate oxidation, pyruvate => acetyl-CoA (M00307)
